UMP biosynthesis via de novo pathway in Symbiodinium microadriaticum

Class: Pyrimidine metabolism. Proteins placed by automatic annotation (unreviewed entries).

Sub-pathway: UMP from orotate
Step 2 of 2: orotidine-5'-phosphate decarboxylase (EC 4.1.1.23). Genes: pyrF (AK812_SmicGene20350, A0A1Q9DQ85)
  orotidine 5'-phosphate + H(+) = UMP + CO2 [RHEA:11596]

Not placed at a step:
Member: peptidylprolyl isomerase (EC 5.2.1.8). Genes: URA1 (AK812_SmicGene31848, A0A1Q9CVR8)
  [protein]-peptidylproline (omega=180) = [protein]-peptidylproline (omega=0) [RHEA:16237]
Other members. Genes: APX7 (AK812_SmicGene28592, A0A1Q9D3Y4)
